(R)-pantothenate biosynthesis in Corynebacterium suranareeae

Class: Cofactor biosynthesis. Proteins placed by automatic annotation (unreviewed entries).

Sub-pathway: (R)-pantoate from 3-methyl-2-oxobutanoate
Step 1 of 2: 3-methyl-2-oxobutanoate hydroxymethyltransferase (EC 2.1.2.11). Genes: panB (N24_0211, A0A160PNQ0)
  (6R)-5,10-methylene-5,6,7,8-tetrahydrofolate + 3-methyl-2-oxobutanoate + H2O = 2-dehydropantoate + (6S)-5,6,7,8-tetrahydrofolate [RHEA:11824]
Step 2 of 2: 2-dehydropantoate 2-reductase (EC 1.1.1.169). Genes: panE (N24_1208, A0A160PSS2)
  (R)-pantoate + NADP(+) = 2-dehydropantoate + NADPH + H(+) [RHEA:16233]

Sub-pathway: beta-alanine from L-aspartate
Step 1 of 1: aspartate 1-decarboxylase (EC 4.1.1.11). Genes: panD (N24_0240, A0A169RN32)
  L-aspartate + H(+) = beta-alanine + CO2 [RHEA:19497]

Sub-pathway: (R)-pantothenate from (R)-pantoate and beta-alanine
Step 1 of 1: pantoate--beta-alanine ligase (AMP-forming) (EC 6.3.2.1). Genes: N24_0165 (A0A160PL54), panC (N24_2772, A0A160PTB3), panC (N24_0210, A0A161J7W1)
  (R)-pantoate + beta-alanine + ATP = (R)-pantothenate + AMP + diphosphate + H(+) [RHEA:10912]
